Phytoene biosynthesis in Blastococcus saxobsidens

Class: Carotenoid biosynthesis. Proteins placed by automatic annotation (unreviewed entries).

Other members. Genes: BKA19_0979 (A0A4Q7Y5F3)
